EMBL GEMs Tissierella creatinophila DSM 6911: Purine and Pyrimidine Biosynthesis
Organism: Tissierella creatinophila DSM 6911
19 reactions and 21 genes.
The model file names no subsystems; reactions are grouped by the subsystem or pathway that their identifiers have in BiGG, VMH, KEGG or MetaCyc, so a group may be only a fragment of its pathway.

1. Aspartate carbamoyltransferase, EC 2.1.3.2
   L-Aspartate + Carbamoyl phosphate -> N-Carbamoyl-L-aspartate + H+ + Phosphate  (cytosol)
   Genes: WP_075726223.1 or (WP_075724270.1 and WP_075724272.1)

2. Dihydroorotase, EC 3.5.2.3
   (S)-Dihydroorotate + H2O <-> N-Carbamoyl-L-aspartate + H+  (cytosol)
   Genes: WP_075724119.1 or WP_075724260.1 or WP_075725403.1 or WP_075726223.1

3. CTP synthase (glutamine), EC 6.3.4.2
   ATP + L-Glutamine + H2O + UTP -> ADP + CTP + L-Glutamate + 2 H+ + Phosphate  (cytosol)
   Genes: WP_075727952.1

4. Dihydroorotic acid (menaquinone-8)
   (S)-Dihydroorotate + Menaquinone 8 -> Menaquinol 8 + Orotate  (cytosol)
   Genes: WP_075724264.1 and WP_075724266.1

5. Orotate phosphoribosyltransferase, EC 2.4.2.10
   Orotidine 5'-phosphate + Diphosphate <-> Orotate + 5-Phospho-alpha-D-ribose 1-diphosphate  (cytosol)
   Genes: WP_075724262.1

6. Glutamine phosphoribosyldiphosphate amidotransferase, EC 2.4.2.14
   L-Glutamine + H2O + 5-Phospho-alpha-D-ribose 1-diphosphate -> L-Glutamate + Diphosphate + 5-Phospho-beta-D-ribosylamine  (cytosol)
   Genes: WP_084191856.1

7. Phosphoribosylglycinamide synthase, EC 6.3.4.13
   ATP + Glycine + 5-Phospho-beta-D-ribosylamine <-> ADP + N1-(5-Phospho-D-ribosyl)glycinamide + H+ + Phosphate  (cytosol)
   Genes: WP_075725503.1

8. Phosphoribosylglycinamide formyltransferase, EC 2.1.2.2
   10-Formyltetrahydrofolate + N1-(5-Phospho-D-ribosyl)glycinamide <-> N2-Formyl-N1-(5-phospho-D-ribosyl)glycinamide + H+ + 5,6,7,8-Tetrahydrofolate  (cytosol)

9. Phosphoribosylformylglycinamidine synthase, EC 6.3.5.3
   ATP + N2-Formyl-N1-(5-phospho-D-ribosyl)glycinamide + L-Glutamine + H2O -> ADP + 2-(Formamido)-N1-(5-phospho-D-ribosyl)acetamidine + L-Glutamate + H+ + Phosphate  (cytosol)
   Genes: WP_075725515.1

10. Phosphoribosylaminoimidazole synthase, EC 6.3.3.1
   ATP + 2-(Formamido)-N1-(5-phospho-D-ribosyl)acetamidine -> ADP + 5-amino-1-(5-phospho-D-ribosyl)imidazole + 2 H+ + Phosphate  (cytosol)
   Genes: WP_075725508.1

11. Phosphoribosylaminoimidazolecarboxamide formyltransferase, EC 2.1.2.3
   10-Formyltetrahydrofolate + 5-Amino-1-(5-Phospho-D-ribosyl)imidazole-4-carboxamide <-> 5-Formamido-1-(5-phospho-D-ribosyl)imidazole-4-carboxamide + 5,6,7,8-Tetrahydrofolate  (cytosol)
   Genes: WP_075725505.1

12. IMP cyclohydrolase, EC 3.5.4.10
   H2O + IMP <-> 5-Formamido-1-(5-phospho-D-ribosyl)imidazole-4-carboxamide  (cytosol)
   Genes: WP_075725505.1

13. GAR transformylase-T, EC 2.1.2.-
   ATP + Formate + N1-(5-Phospho-D-ribosyl)glycinamide -> ADP + N2-Formyl-N1-(5-phospho-D-ribosyl)glycinamide + H+ + Phosphate  (cytosol)

14. IMP dehydrogenase, EC 1.1.1.205
   H2O + IMP + NAD+ -> H+ + NADH + Xanthosine 5'-phosphate  (cytosol)
   Genes: WP_075724766.1 or WP_075726758.1

15. GMP synthase, EC 6.3.5.2
   ATP + L-Glutamine + H2O + Xanthosine 5'-phosphate -> AMP + L-Glutamate + GMP + 2 H+ + Diphosphate  (cytosol)
   Genes: WP_075726756.1

16. Guanylate kinase  GMPdATP, EC 2.7.4.8
   DATP + GMP <-> DADP + GDP  (cytosol)
   Genes: WP_075728187.1

17. Orotidine-5'-phosphate decarboxylase, EC 4.1.1.23
   H+ + Orotidine 5'-phosphate -> CO2 + UMP  (cytosol)
   Genes: WP_075724268.1

18. Phosphoribosylaminoimidazolesuccinocarboxamide synthase, EC 6.3.2.6
   5-amino-1-(5-phospho-D-ribosyl)imidazole-4-carboxylate + L-Aspartate + ATP -> (S)-2-[5-Amino-1-(5-phospho-D-ribosyl)imidazole-4-carboxamido]succinate + ADP + H+ + Phosphate  (cytosol)
   Genes: WP_075725517.1

19. Adenylosuccinate lyase, EC 4.3.2.2
   (S)-2-[5-Amino-1-(5-phospho-D-ribosyl)imidazole-4-carboxamido]succinate <-> 5-Amino-1-(5-Phospho-D-ribosyl)imidazole-4-carboxamide + Fumarate  (cytosol)